Glycerophospholipid metabolism in Bacillus oryziterrae ZYK
Subsystem of EMBL GEMs Bacillus oryziterrae ZYK, a genome-scale metabolic model of Bacillus oryziterrae ZYK. It holds 60 reactions and 10 genes.
The model file names no subsystems; reactions are grouped by the subsystem or pathway that their identifiers have in BiGG, VMH, KEGG or MetaCyc, so a group may be only a fragment of its pathway.

1. 2-acyl-glycerophospho-ethanolamine acyltransferase (n-C14:1)
   2-Acyl-sn-glycero-3-phosphoethanolamine (n-C14:1) + ATP + Tetradecenoate (n-C14:1) -> AMP + Phosphatidylethanolamine (ditetradec-7-enoyl, n-C14:1) + Diphosphate  (cytosol)

2. 2-acyl-glycerophospho-ethanolamine acyltransferase (n-C16:1)
   2-Acyl-sn-glycero-3-phosphoethanolamine (n-C16:1) + ATP + Hexadecenoate (n-C16:1) -> AMP + Phosphatidylethanolamine (dihexadec-9enoyl, n-C16:1) + Diphosphate  (cytosol)

3. Lysophospholipase L2 (2-acylglycerophosphotidate, n-C18:1)
   2-octadec-11-enoyl-sn-glycerol 3-phosphate + H2O -> Glycerol 3-phosphate + 2 H+ + Octadecenoate (n-C18:1)  (cytosol)

4. Glycerol-3-phosphate acyltransferase (C12:0), EC 2.3.1.15
   Dodecanoyl-ACP (n-C12:0ACP) + Glycerol 3-phosphate -> 1-dodecanoyl-sn-glycerol 3-phosphate + Acyl carrier protein  (cytosol)
   Genes: WP_017753691.1

5. 1-tetradecanoyl-sn-glycerol 3-phosphate O-acyltransferase (n-C12:0), EC 2.3.1.51
   1-dodecanoyl-sn-glycerol 3-phosphate + Dodecanoyl-ACP (n-C12:0ACP) -> Acyl carrier protein + 1,2-didodecanoyl-sn-glycerol 3-phosphate  (cytosol)
   Genes: WP_017755175.1

6. CDP-diacylglycerol synthetase (n-C12:0), EC 2.7.7.41
   CTP + H+ + 1,2-didodecanoyl-sn-glycerol 3-phosphate -> CDP-1,2-didodecanoylglycerol + Diphosphate  (cytosol)
   Genes: WP_034726407.1

7. Phosphatidylserine syntase (n-C12:0), EC 2.7.8.8
   CDP-1,2-didodecanoylglycerol + L-Serine -> CMP + H+ + Phosphatidylserine (didodecanoyl, n-C12:0)  (cytosol)
   Genes: WP_017755273.1

8. Phosphatidylserine decarboxylase (n-C12:0), EC 4.1.1.65
   H+ + Phosphatidylserine (didodecanoyl, n-C12:0) -> CO2 + Phosphatidylethanolamine (didodecanoyl, n-C12:0)  (cytosol)

9. Glycerol-3-phosphate acyltransferase (C14:0), EC 2.3.1.15
   Glycerol 3-phosphate + Myristoyl-ACP (n-C14:0ACP) -> 1-tetradecanoyl-sn-glycerol 3-phosphate + Acyl carrier protein  (cytosol)
   Genes: WP_017753691.1

10. 1-tetradecanoyl-sn-glycerol 3-phosphate O-acyltransferase (n-C14:0), EC 2.3.1.51
   1-tetradecanoyl-sn-glycerol 3-phosphate + Myristoyl-ACP (n-C14:0ACP) -> Acyl carrier protein + 1,2-ditetradecanoyl-sn-glycerol 3-phosphate  (cytosol)
   Genes: WP_017755175.1

11. CDP-diacylglycerol synthetase (n-C14:0), EC 2.7.7.41
   CTP + H+ + 1,2-ditetradecanoyl-sn-glycerol 3-phosphate -> CDP-1,2-ditetradecanoylglycerol + Diphosphate  (cytosol)
   Genes: WP_034726407.1

12. Phosphatidylserine syntase (n-C14:0)
   CDP-1,2-ditetradecanoylglycerol + L-Serine -> CMP + H+ + Phosphatidylserine (ditetradecanoyl, n-C14:0)  (cytosol)
   Genes: WP_017755273.1

13. Phosphatidylserine decarboxylase (n-C14:0)
   H+ + Phosphatidylserine (ditetradecanoyl, n-C14:0) -> CO2 + Phosphatidylethanolamine (ditetradecanoyl, n-C14:0)  (cytosol)

14. Glycerol-3-phosphate acyltransferase (C16:0), EC 2.3.1.15
   Glycerol 3-phosphate + Palmitoyl-ACP (n-C16:0ACP) -> 1-hexadecanoyl-sn-glycerol 3-phosphate + Acyl carrier protein  (cytosol)
   Genes: WP_017753691.1 or WP_017753927.1

15. 1-hexadecanoyl-sn-glycerol 3-phosphate O-acyltransferase (n-C16:0), EC 2.3.1.51
   1-hexadecanoyl-sn-glycerol 3-phosphate + Palmitoyl-ACP (n-C16:0ACP) -> Acyl carrier protein + 1,2-dihexadecanoyl-sn-glycerol 3-phosphate  (cytosol)
   Genes: WP_017755175.1 or WP_017755602.1

16. CDP-diacylglycerol synthetase (n-C16:0), EC 2.7.7.41
   CTP + H+ + 1,2-dihexadecanoyl-sn-glycerol 3-phosphate -> CDP-1,2-dihexadecanoylglycerol + Diphosphate  (cytosol)
   Genes: WP_034726407.1

17. Phosphatidylserine syntase (n-C16:0), EC 2.7.8.8
   CDP-1,2-dihexadecanoylglycerol + L-Serine -> CMP + H+ + Phosphatidylserine (dihexadecanoyl, n-C16:0)  (cytosol)
   Genes: WP_017755273.1

18. Phosphatidylserine decarboxylase (n-C16:0), EC 4.1.1.65
   H+ + Phosphatidylserine (dihexadecanoyl, n-C16:0) -> CO2 + Phosphatidylethanolamine (dihexadecanoyl, n-C16:0)  (cytosol)

19. Glycerol-3-phosphate acyltransferase (C16:1), EC 2.3.1.15
   Glycerol 3-phosphate + Cis-hexadec-9-enoyl-[acyl-carrier protein] (n-C16:1) -> 1-hexadec-9-enoyl-sn-glycerol 3-phosphate + Acyl carrier protein  (cytosol)
   Genes: WP_017753691.1 or WP_017753927.1

20. 1-hexadec-7-enoyl-sn-glycerol 3-phosphate O-acyltransferase (n-C16:1), EC 2.3.1.51
   1-hexadec-9-enoyl-sn-glycerol 3-phosphate + Cis-hexadec-9-enoyl-[acyl-carrier protein] (n-C16:1) -> Acyl carrier protein + 1,2-dihexadec-9-enoyl-sn-glycerol 3-phosphate  (cytosol)
   Genes: WP_017755175.1 or WP_017755602.1

21. Glycerol-3-phosphate acyltransferase (C18:0), EC 2.3.1.15
   Glycerol 3-phosphate + Octadecanoyl-ACP (n-C18:0ACP) -> 1-octadecanoyl-sn-glycerol 3-phosphate + Acyl carrier protein  (cytosol)
   Genes: WP_017753691.1 or WP_017753927.1

22. 1-octadecanoyl-sn-glycerol 3-phosphate O-acyltransferase (n-C18:0), EC 2.3.1.51
   1-octadecanoyl-sn-glycerol 3-phosphate + Octadecanoyl-ACP (n-C18:0ACP) -> Acyl carrier protein + 1,2-dioctadecanoyl-sn-glycerol 3-phosphate  (cytosol)
   Genes: WP_017755175.1 or WP_017755602.1

23. CDP-diacylglycerol synthetase (n-C18:0), EC 2.7.7.41
   CTP + H+ + 1,2-dioctadecanoyl-sn-glycerol 3-phosphate -> CDP-1,2-dioctadecanoylglycerol + Diphosphate  (cytosol)
   Genes: WP_034726407.1

24. Phosphatidylserine syntase (n-C18:0), EC 2.7.8.8
   CDP-1,2-dioctadecanoylglycerol + L-Serine -> CMP + H+ + Phosphatidylserine (dioctadecanoyl, n-C18:0)  (cytosol)
   Genes: WP_017755273.1

25. Phosphatidylserine decarboxylase (n-C18:0), EC 4.1.1.65
   H+ + Phosphatidylserine (dioctadecanoyl, n-C18:0) -> CO2 + Phosphatidylethanolamine (dioctadecanoyl, n-C18:0)  (cytosol)

26. Glycerol-3-phosphate acyltransferase (C18:1), EC 2.3.1.15
   Glycerol 3-phosphate + Cis-octadec-11-enoyl-[acyl-carrier protein] (n-C18:1) -> 1-octadec-11-enoyl-sn-glycerol 3-phosphate + Acyl carrier protein  (cytosol)
   Genes: WP_017753691.1 or WP_017753927.1

27. 1-octadec-7-enoyl-sn-glycerol 3-phosphate O-acyltransferase (n-C18:1), EC 2.3.1.51
   1-octadec-11-enoyl-sn-glycerol 3-phosphate + Cis-octadec-11-enoyl-[acyl-carrier protein] (n-C18:1) -> Acyl carrier protein + 1,2-dioctadec-11-enoyl-sn-glycerol 3-phosphate  (cytosol)
   Genes: WP_017755175.1 or WP_017755602.1

28. CDP-diacylglycerol synthetase (n-C18:1), EC 2.7.7.41
   CTP + H+ + 1,2-dioctadec-11-enoyl-sn-glycerol 3-phosphate -> CDP-1,2-dioctadec-11-enoylglycerol + Diphosphate  (cytosol)
   Genes: WP_034726407.1

29. Phosphatidylglycerol synthase (n-C18:1), EC 2.7.8.5
   CDP-1,2-dioctadec-11-enoylglycerol + Glycerol 3-phosphate -> CMP + H+ + Phosphatidylglycerophosphate (dioctadec-11-enoyl, n-C18:1)  (cytosol)

30. Phosphatidylglycerol phosphate phosphatase (n-C18:1), EC 3.1.3.27
   H2O + Phosphatidylglycerophosphate (dioctadec-11-enoyl, n-C18:1) -> Phosphatidylglycerol (dioctadec-11-enoyl, n-C18:1) + Phosphate  (cytosol)

31. Phosphatidylserine syntase (n-C18:1), EC 2.7.8.8
   CDP-1,2-dioctadec-11-enoylglycerol + L-Serine -> CMP + H+ + Phosphatidylserine (dioctadec-11-enoyl, n-C18:1)  (cytosol)
   Genes: WP_017755273.1

32. Phosphatidylserine decarboxylase (n-C18:1), EC 4.1.1.65
   H+ + Phosphatidylserine (dioctadec-11-enoyl, n-C18:1) -> CO2 + Phosphatidylethanolamine (dioctadec-11-enoyl, n-C18:1)  (cytosol)

33. Glycerol-3-phosphate dehydrogenase (NAD), EC 1.1.1.94
   Glycerol 3-phosphate + NAD+ <-> Dihydroxyacetone phosphate + H+ + NADH  (cytosol)
   Genes: WP_017755594.1

34. Glycerol 3 phosphate dehydrogenase  menaquinone 7
   Glycerol 3-phosphate + Menaquinone 7 -> Dihydroxyacetone phosphate + Menaquinol 7  (cytosol)
   Genes: WP_017754756.1

35. Lysophospholipase L2 (2-acylglycerophosphoethanolamine, n-C12:0)
   2-Acyl-sn-glycero-3-phosphoethanolamine (n-C12:0) + H2O -> Dodecanoate (n-C12:0) + Sn-Glycero-3-phosphoethanolamine + H+  (cytosol)

36. 2-acyl-glycerophospho-glycerol acyltransferase (n-C12:0)
   2-Acyl-sn-glycero-3-phosphoglycerol (n-C12:0) + ATP + Dodecanoate (n-C12:0) -> AMP + Phosphatidylglycerol (didodecanoyl, n-C12:0) + Diphosphate  (cytosol)

37. Glycerophosphodiester phosphodiesterase (Glycerophosphoethanolamine), EC 3.1.4.46
   Sn-Glycero-3-phosphoethanolamine + H2O -> Ethanolamine + Glycerol 3-phosphate + H+  (cytosol)
   Genes: WP_017754588.1

38. Lysophospholipase L2 (2-acylglycerophosphoethanolamine, n-C16:0), EC 3.1.1.5
   2-Acyl-sn-glycero-3-phosphoethanolamine (n-C16:0) + H2O -> Sn-Glycero-3-phosphoethanolamine + H+ + Hexadecanoate (n-C16:0)  (cytosol)
   Genes: WP_017755150.1

39. Lysophospholipase L2 (2-acylglycerophosphoethanolamine, n-C18:0), EC 3.1.1.5
   2-Acyl-sn-glycero-3-phosphoethanolamine (n-C18:0) + H2O -> Sn-Glycero-3-phosphoethanolamine + H+ + Octadecanoate (n-C18:0)  (cytosol)
   Genes: WP_017755150.1

40. Lysophospholipase L2 (2-acylglycerophosphoethanolamine, n-C18:1)
   2-Acyl-sn-glycero-3-phosphoethanolamine (n-C18:1) + H2O -> Sn-Glycero-3-phosphoethanolamine + H+ + Octadecenoate (n-C18:1)  (cytosol)

41. Lysophospholipase L2 (2-acylglycerophosphoglycerol, n-C18:1)
   2-Acyl-sn-glycero-3-phosphoglycerol (n-C18:1) + H2O -> Glycerophosphoglycerol + H+ + Octadecenoate (n-C18:1)  (cytosol)

42. Glycerophosphodiester phosphodiesterase (Glycerophosphoglycerol), EC 3.1.4.46
   Glycerophosphoglycerol + H2O -> Glycerol + Glycerol 3-phosphate + H+  (cytosol)
   Genes: WP_017754588.1

43. Phospholipase A1 (phosphatidate, n-C18:1) (periplasm)
   H2O + 1,2-dioctadec-11-enoyl-sn-glycerol 3-phosphate -> 2-octadec-11-enoyl-sn-glycerol 3-phosphate + Octadecenoate (n-C18:1)  (periplasm)

44. Phospholipase A1 (phosphatidylethanolamine, n-C12:0) (periplasm)
   H2O + Phosphatidylethanolamine (didodecanoyl, n-C12:0) -> 2-Acyl-sn-glycero-3-phosphoethanolamine (n-C12:0) + Dodecanoate (n-C12:0) + H+  (periplasm)

45. Phospholipase A1 (phosphatidylethanolamine, n-C14:1) (periplasm)
   H2O + Phosphatidylethanolamine (ditetradec-7-enoyl, n-C14:1) -> 2-Acyl-sn-glycero-3-phosphoethanolamine (n-C14:1) + H+ + Tetradecenoate (n-C14:1)  (periplasm)

46. Phospholipase A1 (phosphatidylethanolamine, n-C16:0) (periplasm), EC 3.1.1.32
   H2O + Phosphatidylethanolamine (dihexadecanoyl, n-C16:0) -> 2-Acyl-sn-glycero-3-phosphoethanolamine (n-C16:0) + H+ + Hexadecanoate (n-C16:0)  (periplasm)

47. Phospholipase A1 (phosphatidylethanolamine, n-C16:1) (periplasm)
   H2O + Phosphatidylethanolamine (dihexadec-9enoyl, n-C16:1) -> 2-Acyl-sn-glycero-3-phosphoethanolamine (n-C16:1) + H+ + Hexadecenoate (n-C16:1)  (periplasm)

48. Phospholipase A1 (phosphatidylethanolamine, n-C18:0) (periplasm), EC 3.1.1.32
   H2O + Phosphatidylethanolamine (dioctadecanoyl, n-C18:0) -> 2-Acyl-sn-glycero-3-phosphoethanolamine (n-C18:0) + H+ + Octadecanoate (n-C18:0)  (periplasm)

49. Phospholipase A1 (phosphatidylethanolamine, n-C18:1) (periplasm)
   H2O + Phosphatidylethanolamine (dioctadec-11-enoyl, n-C18:1) -> 2-Acyl-sn-glycero-3-phosphoethanolamine (n-C18:1) + H+ + Octadecenoate (n-C18:1)  (periplasm)

50. Phospholipase A1 (phosphatidylglycerol, n-C12:0) (periplasm)
   H2O + Phosphatidylglycerol (didodecanoyl, n-C12:0) -> 2-Acyl-sn-glycero-3-phosphoglycerol (n-C12:0) + Dodecanoate (n-C12:0) + H+  (periplasm)

51. Phospholipase A1 (phosphatidylglycerol, n-C18:1) (periplasm)
   H2O + Phosphatidylglycerol (dioctadec-11-enoyl, n-C18:1) -> 2-Acyl-sn-glycero-3-phosphoglycerol (n-C18:1) + H+ + Octadecenoate (n-C18:1)  (periplasm)

52. Phospholipase A2 (phosphatidate, n-C16:0) (periplasm), EC 3.1.1.4
   H2O + 1,2-dihexadecanoyl-sn-glycerol 3-phosphate -> 1-hexadecanoyl-sn-glycerol 3-phosphate + H+ + Hexadecanoate (n-C16:0)  (periplasm)

53. Lysophospholipase L1 (2-acylglycerophosphotidate, n-C16:0) (periplasm), EC 3.1.1.5
   1-hexadecanoyl-sn-glycerol 3-phosphate + H2O -> Glycerol 3-phosphate + H+ + Hexadecanoate (n-C16:0)  (periplasm)

54. Phospholipase A2 (phosphatidate, n-C16:1) (periplasm)
   H2O + 1,2-dihexadec-9-enoyl-sn-glycerol 3-phosphate -> 1-hexadec-9-enoyl-sn-glycerol 3-phosphate + H+ + Hexadecenoate (n-C16:1)  (periplasm)

55. Lysophospholipase L1 (2-acylglycerophosphotidate, n-C16:1) (periplasm)
   1-hexadec-9-enoyl-sn-glycerol 3-phosphate + H2O -> Glycerol 3-phosphate + H+ + Hexadecenoate (n-C16:1)  (periplasm)

56. Phospholipase A2 (phosphatidate, n-C18:0) (periplasm), EC 3.1.1.4
   H2O + 1,2-dioctadecanoyl-sn-glycerol 3-phosphate -> 1-octadecanoyl-sn-glycerol 3-phosphate + H+ + Octadecanoate (n-C18:0)  (periplasm)

57. Lysophospholipase L1 (2-acylglycerophosphotidate, n-C18:0) (periplasm), EC 3.1.1.5
   1-octadecanoyl-sn-glycerol 3-phosphate + H2O -> Glycerol 3-phosphate + H+ + Octadecanoate (n-C18:0)  (periplasm)

58. Phospholipase A2 (phosphatidylethanolamine, n-C14:0) (periplasm)
   H2O + Phosphatidylethanolamine (ditetradecanoyl, n-C14:0) -> 1-Acyl-sn-glycero-3-phosphoethanolamine (n-C14:0) + H+ + Tetradecanoate (n-C14:0)  (periplasm)

59. Lysophospholipase L1 (2-acylglycerophosphoethanolamine, n-C14:0) (periplasm)
   1-Acyl-sn-glycero-3-phosphoethanolamine (n-C14:0) + H2O -> Sn-Glycero-3-phosphoethanolamine + H+ + Tetradecanoate (n-C14:0)  (periplasm)

60. Sulfite reductase
   5 H+ + 3 NADH + Sulfite -> 3 H2O + Hydrogen sulfide + 3 NAD+  (cytosol)

Genes: WP_017755175.1, WP_017755602.1, WP_034726407.1, WP_017753691.1, WP_017753927.1, WP_017755594.1, WP_017754756.1, WP_017754588.1, WP_017755150.1, WP_017755273.1